MapMan bin: Amino acid metabolism > biosynthesis > glutamate family > histidine > phosphoribosyl-formimino-AICAR-phosphate isomerase
Species: Triticum turgidum
Database: MapMan bin assignment (PLAZA 5.0)
Identifier: 4.1.1.2.4
Parent bin: Amino acid metabolism > biosynthesis > glutamate family > histidine

Genes assigned to this bin (2):
- TRITD1Bv1G146310
- TRITD1Av1G160730
